Type II secretion/Type IV pili in Klebsiella variicola 342

Genome GCF_000019565.1 (Gammaproteobacteria); 17 of 27 orthologous groups present.

- GspC, Type II secretion system/type IV pili GspC/PulC/PilP protein, contains PDZ domain (COG3031): KPK_RS21695 (WP_008807374.1, 280 aa)
- GspD, Type II/type III secretion systems/type IV pilus secretin GspD/PulD/PilQ/YscC/InvG/EscC/HrcC,GspD/ SctC family (COG1450): KPK_RS21700 (WP_162493344.1, 657 aa)
- GspE, Type II secretion system/type IV pilus assembly ATPase GspE/PulE/PilB (COG2804): KPK_RS21705 (WP_012542822.1, 497 aa), KPK_RS21955 (WP_012542847.1, 461 aa)
- GspF, Type II secretion system/type IV pilus membrane platform protein GspF/PulF/PilC (COG1459): KPK_RS21710 (WP_012542823.1, 404 aa), KPK_RS21960 (WP_012542848.1, 401 aa)
- GspL, Type II secretion system/type IV pilus alignment protein GspL/PulL/PilM (COG4972): KPK_RS01720 (WP_012540412.1, 266 aa)
- GspM, Type II secretion system/type IV pilus alignment protein GspM/PulM/PilN (COG3166): KPK_RS01725 (WP_012540413.1, 177 aa)
- GspN, Type II secretion system protein GspN/PulN (COG6001): KPK_RS21750 (WP_012542827.1, 248 aa)
- GspO, Type II secretion system/type IV prepilin peptidase GspO/PulO/PilD (COG1989): KPK_RS01935 (WP_008807047.1, 161 aa), KPK_RS21755 (WP_008807384.1, 266 aa)
- GspO, Type II secretion system/type IV prepilin peptidase GspO/PulO/PilD (COG2165): KPK_RS04260 (WP_041165326.1, 183 aa), KPK_RS21715 (WP_002889054.1, 140 aa), KPK_RS21725 (WP_004894160.1, 121 aa)
- GspS, Type II secretion system pilotin GspS/PulS/OutS/YacC (COG6002): KPK_RS21680 (WP_012968915.1, 124 aa), KPK_RS21850 (WP_002888808.1, 115 aa)
- ComE, Type II secretion system/DNA uptake membrane channel ComE/HofQ (COG4796): KPK_RS01740 (WP_012540416.1, 413 aa)
- PulJ, Type II secretion system protein PulJ/XcpW (COG4795): KPK_RS04265 (WP_023298179.1, 185 aa), KPK_RS21730 (WP_008807379.1, 198 aa)
- FimV, Type IV pilus assembly protein FimV (COG3170): KPK_RS17235 (WP_012542327.1, 1421 aa)
- PilA, Type IV pilus major pilin PilA (COG4969): KPK_RS21950 (WP_002888683.1, 143 aa)
- PilF, Type IV pilus assembly pilotin PilF, contains TPR repeats (COG3063): KPK_RS01115 (WP_012540359.1, 1159 aa)
- PilT, Type IV pilus retraction ATPase PilT/PilU (COG2805): KPK_RS03520 (WP_012540564.1, 326 aa)
- PilV, Type IV pilus minor pilin/pseudopilin PilV (COG4967): KPK_RS04275 (WP_008806325.1, 107 aa)
Not found in this genome: EpsS (COG6003), FimT (COG4970), PilO (COG3167), PilE (COG4968), PilJ (COG6004), PilW (COG4966), PilX (COG4726), PilY1 (COG3419), PilX2 (COG6006), PilY2 (COG6005)
